7-cyano-7-deazaguanine biosynthesis in Sediminihaliea albiluteola

Class: Purine metabolism. Proteins placed by automatic annotation (unreviewed entries).

Member: 6-carboxytetrahydropterin synthase (EC 4.1.2.50). Genes: queD (H2508_02450, A0A7W2TU83), H2508_06670 (A0A7W2TVR7)
  7,8-dihydroneopterin 3'-triphosphate + H2O = 6-carboxy-5,6,7,8-tetrahydropterin + triphosphate + acetaldehyde + 2 H(+) [RHEA:27966]
Member: 7-carboxy-7-deazaguanine synthase (EC 4.3.99.3). Genes: queE (H2508_08685, A0A7W2YJ50)
  6-carboxy-5,6,7,8-tetrahydropterin + H(+) = 7-carboxy-7-carbaguanine + NH4(+) [RHEA:27974]
Member: 7-cyano-7-deazaguanine synthase (EC 6.3.4.20). Genes: queC (H2508_08680, A0A7W2YJJ5)
  7-carboxy-7-carbaguanine + NH4(+) + 2 ATP = 7-cyano-7-carbaguanine + 2 AMP + 2 diphosphate + 2 H(+) [RHEA:27982]
